Organism: Vibrio ishigakensis. Proteins placed by automatic annotation (unreviewed entries).

Sub-pathway: 1,4-dihydroxy-2-naphthoate from chorismate
Step 2 of 7: 2-succinyl-5-enolpyruvyl-6-hydroxy-3-cyclohexene-1-carboxylic-acid synthase (EC 2.2.1.9). Genes: menD (JCM19231_2818, A0A0B8P1P0)
  isochorismate + 2-oxoglutarate + H(+) = 5-enolpyruvoyl-6-hydroxy-2-succinyl-cyclohex-3-ene-1-carboxylate + CO2 [RHEA:25593]
Step 3 of 7: 2-succinyl-6-hydroxy-2,4-cyclohexadiene-1-carboxylate synthase (EC 4.2.99.20). Genes: menH (JCM19231_2819, A0A0B8P2Q6)
  5-enolpyruvoyl-6-hydroxy-2-succinyl-cyclohex-3-ene-1-carboxylate = (1R,6R)-6-hydroxy-2-succinyl-cyclohexa-2,4-diene-1-carboxylate + pyruvate [RHEA:25597]
Step 6 of 7: 1,4-dihydroxy-2-naphthoyl-CoA synthase (EC 4.1.3.36). Genes: menB (JCM19231_4762, A0A0B8NUK7)
  2-succinylbenzoyl-CoA + H(+) = 1,4-dihydroxy-2-naphthoyl-CoA + H2O [RHEA:26562]

Pathway: 1,4-dihydroxy-2-naphthoate biosynthesis (quinol/quinone metabolism) in Vibrio ishigakensis.
